Purine and Pyrimidine Biosynthesis in Mycobacterium riyadhense DSM 45176
Subsystem of EMBL GEMs Mycobacterium riyadhense DSM 45176, a genome-scale metabolic model of Mycobacterium riyadhense DSM 45176. It holds 22 reactions and 24 genes.
The model file names no subsystems; reactions are grouped by the subsystem or pathway that their identifiers have in BiGG, VMH, KEGG or MetaCyc, so a group may be only a fragment of its pathway.

1. Adenylosuccinate synthase (ADSS), EC 6.3.4.4
   L-Aspartate + GTP + IMP -> N6-(1,2-Dicarboxyethyl)-AMP + GDP + 2 H+ + Phosphate  (cytosol)
   Genes: AADZ78_RS03050 [WP_085251384_1]

2. Adenylsuccinate lyase (ADSL1r), EC 4.3.2.2
   N6-(1,2-Dicarboxyethyl)-AMP <-> AMP + Fumarate  (cytosol)
   Genes: purB [WP_085249609_1]

3. Adenylosuccinate lyase (ADSL2r), EC 4.3.2.2
   (S)-2-[5-Amino-1-(5-phospho-D-ribosyl)imidazole-4-carboxamido]succinate <-> 5-Amino-1-(5-Phospho-D-ribosyl)imidazole-4-carboxamide + Fumarate  (cytosol)
   Genes: purB [WP_085249609_1]

4. Phosphoribosylaminoimidazolecarboxamide formyltransferase (AICART), EC 2.1.2.3
   10-Formyltetrahydrofolate + 5-Amino-1-(5-Phospho-D-ribosyl)imidazole-4-carboxamide <-> 5-Formamido-1-(5-phospho-D-ribosyl)imidazole-4-carboxamide + 5,6,7,8-Tetrahydrofolate  (cytosol)
   Genes: purH [WP_085253099_1]

5. IMP cyclohydrolase (IMPC), EC 3.5.4.10
   H2O + IMP <-> 5-Formamido-1-(5-phospho-D-ribosyl)imidazole-4-carboxamide  (cytosol)
   Genes: purH [WP_085253099_1]

6. Phosphoribosylglycinamide formyltransferase (GARFT), EC 2.1.2.2
   10-Formyltetrahydrofolate + N1-(5-Phospho-D-ribosyl)glycinamide <-> N2-Formyl-N1-(5-phospho-D-ribosyl)glycinamide + H+ + 5,6,7,8-Tetrahydrofolate  (cytosol)
   Genes: purT [WP_085251382_1] or purN [WP_085253098_1]

7. Phosphoribosylformylglycinamidine synthase (PRFGS), EC 6.3.5.3
   ATP + N2-Formyl-N1-(5-phospho-D-ribosyl)glycinamide + L-Glutamine + H2O -> ADP + 2-(Formamido)-N1-(5-phospho-D-ribosyl)acetamidine + L-Glutamate + H+ + Phosphate  (cytosol)
   Genes: purQ [WP_085249625_1] and WP_085249637.1

8. Phosphoribosylaminoimidazole synthase (PRAIS), EC 6.3.3.1
   ATP + 2-(Formamido)-N1-(5-phospho-D-ribosyl)acetamidine -> ADP + 5-amino-1-(5-phospho-D-ribosyl)imidazole + 2 H+ + Phosphate  (cytosol)
   Genes: WP_085249670.1

9. Phosphoribosylaminoimidazole carboxylase (AIRC2), EC 6.3.4.18
   5-amino-1-(5-phospho-D-ribosyl)imidazole + ATP + Bicarbonate -> 5-phosphoribosyl-5-carboxyaminoimidazole + ADP + H+ + Phosphate  (cytosol)
   Genes: WP_085250179.1

10. Phosphoribosylaminoimidazole carboxylase (mutase rxn) (AIRC3), EC 5.4.99.18
   5-amino-1-(5-phospho-D-ribosyl)imidazole-4-carboxylate <-> 5-phosphoribosyl-5-carboxyaminoimidazole  (cytosol)
   Genes: WP_085250179.1

11. Aspartate carbamoyltransferase (ASPCT), EC 2.1.3.2
   L-Aspartate + Carbamoyl phosphate -> N-Carbamoyl-L-aspartate + H+ + Phosphate  (cytosol)
   Genes: AADZ78_RS10715 [WP_085252073_1]

12. Dihydroorotase (DHORTS), EC 3.5.2.3
   (S)-Dihydroorotate + H2O <-> N-Carbamoyl-L-aspartate + H+  (cytosol)
   Genes: AADZ78_RS10720 [WP_085252074_1]

13. CTP synthase (glutamine) (CTPS2), EC 6.3.4.2
   ATP + L-Glutamine + H2O + UTP -> ADP + CTP + L-Glutamate + 2 H+ + Phosphate  (cytosol)
   Genes: AADZ78_RS12480 [WP_085249692_1]

14. Dihydoorotic acid dehydrogenase (quinone8) (DHORD2)
   (S)-Dihydroorotate + Ubiquinone-8 -> Orotate + Ubiquinol-8  (cytosol)
   Genes: WP_085251663.1

15. Orotate phosphoribosyltransferase (ORPT), EC 2.4.2.10
   Orotidine 5'-phosphate + Diphosphate <-> Orotate + 5-Phospho-alpha-D-ribose 1-diphosphate  (cytosol)
   Genes: pyrE [WP_085252163_1]

16. Glutamine phosphoribosyldiphosphate amidotransferase (GLUPRT), EC 2.4.2.14
   L-Glutamine + H2O + 5-Phospho-alpha-D-ribose 1-diphosphate -> L-Glutamate + Diphosphate + 5-Phospho-beta-D-ribosylamine  (cytosol)
   Genes: purF [WP_085249642_1] or WP_085251930.1

17. Phosphoribosylglycinamide synthase (PRAGSr), EC 6.3.4.13
   ATP + Glycine + 5-Phospho-beta-D-ribosylamine <-> ADP + N1-(5-Phospho-D-ribosyl)glycinamide + H+ + Phosphate  (cytosol)
   Genes: purD [WP_085249598_1]

18. Dihydroorotic acid (menaquinone-8) (DHORD5)
   (S)-Dihydroorotate + Menaquinone 8 -> Menaquinol 8 + Orotate  (cytosol)
   Genes: WP_085251663.1

19. IMP dehydrogenase (IMPD), EC 1.1.1.205
   H2O + IMP + Nicotinamide adenine dinucleotide -> H+ + Nicotinamide adenine dinucleotide - reduced + Xanthosine 5'-phosphate  (cytosol)
   Genes: AADZ78_RS17955 [WP_085252901_1] or (AADZ78_RS13645 [WP_085249361_1] and guaB [WP_085251214_1] and AADZ78_RS05570 [WP_085251235_1])

20. GMP synthase (GMPS2), EC 6.3.5.2
   ATP + L-Glutamine + H2O + Xanthosine 5'-phosphate -> AMP + L-Glutamate + GMP + 2 H+ + Diphosphate  (cytosol)
   Genes: WP_085251238.1

21. Orotidine-5'-phosphate decarboxylase (OMPDC), EC 4.1.1.23
   H+ + Orotidine 5'-phosphate -> CO2 + UMP  (cytosol)
   Genes: pyrF [WP_085252078_1]

22. Phosphoribosylaminoimidazolesuccinocarboxamide synthase (PRASCSi), EC 6.3.2.6
   5-amino-1-(5-phospho-D-ribosyl)imidazole-4-carboxylate + L-Aspartate + ATP -> (S)-2-[5-Amino-1-(5-phospho-D-ribosyl)imidazole-4-carboxamido]succinate + ADP + H+ + Phosphate  (cytosol)
   Genes: AADZ78_RS23940 [WP_085249613_1]

Genes: purB, AADZ78_RS03050, purH, WP_085250179.1, AADZ78_RS10715, AADZ78_RS12480, WP_085251663.1, AADZ78_RS10720, purT, purN, purF, WP_085251930.1, WP_085251238.1, AADZ78_RS17955, AADZ78_RS13645, guaB, AADZ78_RS05570, pyrF, pyrE, purD, WP_085249670.1, AADZ78_RS23940, purQ, WP_085249637.1